One subsystem of EMBL GEMs Kingella kingae Vir5453, a genome-scale metabolic model of Kingella kingae Vir5453: 11 reactions and 9 genes.
The model file names no subsystems; reactions are grouped by the subsystem or pathway that their identifiers have in BiGG, VMH, KEGG or MetaCyc, so a group may be only a fragment of its pathway.

- NADP+ + Beta D glucose 6 phosphate → 6-phospho-D-glucono-1,5-lactone + H+ + NADPH in the cytosol. Beta-D-Glucose-6-phosphate NADP+ 1-oxoreductase (EC 1.1.1.49), encoded by zwf.
- D-Glucose 6-phosphate + NADP+ ⇌ 6-phospho-D-glucono-1,5-lactone + H+ + NADPH in the cytosol. Glucose 6-phosphate dehydrogenase (EC 1.1.1.49), encoded by zwf.
- 6-phospho-D-glucono-1,5-lactone + H2O → 6-Phospho-D-gluconate + H+ in the cytosol. 6-phosphogluconolactonase (EC 3.1.1.31), encoded by WP_043903158.1.
- 6-Phospho-D-gluconate → 2-Dehydro-3-deoxy-D-gluconate 6-phosphate + H2O in the cytosol. 6-phosphogluconate dehydratase (EC 4.2.1.12), encoded by WP_038317651.1.
- 2-Dehydro-3-deoxy-D-gluconate 6-phosphate → Glyceraldehyde 3-phosphate + Pyruvate in the cytosol. 2-dehydro-3-deoxy-phosphogluconate aldolase (EC 4.1.2.55), encoded by WP_038317685.1.
- Glyceraldehyde 3-phosphate + Sedoheptulose 7-phosphate ⇌ D-Erythrose 4-phosphate + D-Fructose 6-phosphate in the cytosol. Transaldolase (EC 2.2.1.2), encoded by WP_038317160.1.
- D-Erythrose 4-phosphate + D-Xylulose 5-phosphate ⇌ D-Fructose 6-phosphate + Glyceraldehyde 3-phosphate in the cytosol. Transketolase (EC 2.2.1.1), encoded by WP_043903289.1.
- Alpha-D-Ribose 5-phosphate + D-Xylulose 5-phosphate ⇌ Glyceraldehyde 3-phosphate + Sedoheptulose 7-phosphate in the cytosol. Transketolase (EC 2.2.1.1), encoded by WP_043903289.1.
- 6-Phospho-D-gluconate + NADP+ → CO2 + NADPH + D-Ribulose 5-phosphate in the cytosol. Phosphogluconate dehydrogenase (EC 1.1.1.44), encoded by WP_038316771.1.
- D-Ribulose 5-phosphate ⇌ D-Xylulose 5-phosphate in the cytosol. Ribulose 5-phosphate 3-epimerase (EC 5.1.3.1), encoded by rpe.
- Alpha-D-Ribose 5-phosphate ⇌ D-Ribulose 5-phosphate in the cytosol. Ribose-5-phosphate isomerase (EC 5.3.1.6), encoded by rpiA.

Genes: WP_038317685.1, WP_038317651.1, zwf, WP_038316771.1, WP_043903158.1, rpe, rpiA, WP_038317160.1, WP_043903289.1

Subsystem: Pentose phosphate pathway